Glycolysis in Pseudidiomarina aquimaris

Class: Carbohydrate degradation. Proteins placed by automatic annotation (unreviewed entries).

Sub-pathway: D-glyceraldehyde 3-phosphate and glycerone phosphate from D-glucose
Step 2 of 4: glucose-6-phosphate isomerase (EC 5.3.1.9). Genes: pgi (CWE21_10790, A0A432XD58)
  alpha-D-glucose 6-phosphate = beta-D-fructose 6-phosphate [RHEA:11816]
Step 3 of 4: 6-phosphofructokinase (EC 2.7.1.11). Genes: CWE21_09220 (A0A432XFJ6)
  beta-D-fructose 6-phosphate + ATP = beta-D-fructose 1,6-bisphosphate + ADP + H(+) [RHEA:16109]
Step 4 of 4: fructose-bisphosphate aldolase (EC 4.1.2.13). Genes: CWE21_08520 (A0A432XES0)
  beta-D-fructose 1,6-bisphosphate = D-glyceraldehyde 3-phosphate + dihydroxyacetone phosphate [RHEA:14729]

Sub-pathway: D-glyceraldehyde 3-phosphate from glycerone phosphate
Step 1 of 1: triose-phosphate isomerase (EC 5.3.1.1). Genes: tpiA (CWE21_07970, A0A432XG69)
  D-glyceraldehyde 3-phosphate = dihydroxyacetone phosphate [RHEA:18585]

Sub-pathway: pyruvate from D-glyceraldehyde 3-phosphate
Step 2 of 5: phosphoglycerate kinase (EC 2.7.2.3). Genes: pgk (CWE21_08515, A0A432XF12)
  (2R)-3-phosphoglycerate + ATP = (2R)-3-phospho-glyceroyl phosphate + ADP [RHEA:14801]
Step 3 of 5: phosphoglycerate mutase (2,3-diphosphoglycerate-dependent) (EC 5.4.2.11); phosphoglycerate mutase (2,3-diphosphoglycerate-independent) (EC 5.4.2.12). Genes: gpmI (CWE21_04375, A0A432XNR1)
  (2R)-2-phosphoglycerate = (2R)-3-phosphoglycerate [RHEA:15901]
Step 4 of 5: phosphopyruvate hydratase (EC 4.2.1.11). Genes: eno (CWE21_02205, A0A432XQC0)
  (2R)-2-phosphoglycerate = phosphoenolpyruvate + H2O [RHEA:10164]
Step 5 of 5: pyruvate kinase (EC 2.7.1.40). Genes: pyk (CWE21_01595, A0A432XQ20)
  pyruvate + ATP = phosphoenolpyruvate + ADP + H(+) [RHEA:18157]
